414765.3 (emmamglass/ProbioticsAndWomensHealth): Galactose metabolism
Organism: Vibrio cidicii
21 reactions and 19 genes.
The model file names no subsystems; reactions are grouped by the subsystem or pathway that their identifiers have in BiGG, VMH, KEGG or MetaCyc, so a group may be only a fragment of its pathway.
The model names genes by KEGG entries, such as vaf:D1115_15635. These are probably homologs, not this organism's own genes.

1. Protein-N(pai)-phosphohistidine:N-Acetyl-D-galactosamine N(pai)-phosphotransferase (rxn15728_c), EC 2.7.1.69
   N-Acetyl-beta-D-galactosamine + Protein N-pros-phosphohistidine <=> N-Acetyl-D-galactosamine 6-phosphate + Protein histidine  (cytosol)
   Genes: vaf:D1115_15635 or vaf:D1115_15630 or vaf:D1115_15620 or vaf:D1115_15625

2. N-Acetyl-D-galactosamine 6-phosphate amidohydrolase (rxn03504_c), EC 3.5.1.25
   N-Acetyl-D-galactosamine 6-phosphate + H2O <=> D-Galactosamine 6-phosphate + Acetate  (cytosol)
   Genes: vaf:D1115_15640

3. Protein-N(Pai)-Phosphohistidine:D-Galactosamine N(Pai)-Phosphotransferase (rxn11879_c), EC 2.7.1.69
   D-Chondrosamine + Protein N-pros-phosphohistidine <=> D-Galactosamine 6-phosphate + Protein histidine  (cytosol)
   Genes: vaf:D1115_15635

4. CTP:D-Tagatose 6-phosphate 1-phosphotransferase (rxn32803_c), EC 2.7.1.11
   D-Tagatose 6-phosphate + CTP <=> D-Tagatose 1,6-biphosphate + H+ + CDP  (cytosol)
   Genes: vvu:VV1_1257

5. ITP:D-Tagatose 6-phosphate 1-phosphotransferase (rxn32571_c), EC 2.7.1.11
   ITP + D-Tagatose 6-phosphate <=> IDP + H+ + D-Tagatose 1,6-biphosphate  (cytosol)
   Genes: vvu:VV1_1257

6. UTP:D-Tagatose 6-phosphate 1-phosphotransferase (rxn32492_c), EC 2.7.1.11
   UTP + D-Tagatose 6-phosphate <=> UDP + H+ + D-Tagatose 1,6-biphosphate  (cytosol)
   Genes: vvu:VV1_1257

7. ATP:D-tagatose-6-phosphate 1-phosphotransferase (rxn33087_c), EC 2.7.1.11, 2.7.1.144, 2.7.1.56
   ATP + D-Tagatose 6-phosphate <=> ADP + H+ + D-Tagatose 1,6-biphosphate  (cytosol)
   Genes: vvu:VV1_1257

8. D-Tagatose 1,6-Bisphosphate D-Glyceraldehyde-3-Phosphate-Lyase (Glycerone-Phosphate-Forming) (rxn00787_c), EC 4.1.2.40
   D-Tagatose 1,6-biphosphate <=> Glycerone-phosphate + Glyceraldehyde3-phosphate  (cytosol)
   Genes: vaf:D1115_15485 or vaf:D1115_15610 or sus:Acid_1436

9. Stachyose Fructohydrolase (rxn33560_c), EC 3.2.1.26
   Stachyose + H2O <=> Manninotriose + D-Fructose  (cytosol)
   Genes: kpj:N559_3834 or vfl:AL536_11605

10. Sucrose Alpha-Glucohydrolase (rxn33488_c), EC 3.2.1.10, 3.2.1.20, 3.2.1.26
   H2O + Sucrose <=> D-Fructose + ALPHA-D-GLUCOSE  (cytosol)
   Genes: vvl:VV93_v1c18920 or kpj:N559_3834 or vvu:VV2_0256 or lan:Lacal_0669 or vfl:AL536_11605 or nhl:Nhal_0410

11. Raffinose Fructohydrolase (rxn31954_c), EC 3.2.1.26
   Melitose + H2O <=> Melibiose + D-Fructose  (cytosol)
   Genes: kpj:N559_3834 or vfl:AL536_11605

12. Melibiose Galactohydrolase (rxn15139_c), EC 3.2.1.22
   H2O + Melibiose <=> alpha-D-Galactose + ALPHA-D-GLUCOSE  (cytosol)
   Genes: vvu:VV1_2890

13. R06070 (rxn38342_c), EC 3.2.1.-, 3.2.1.22
   H2O + Melitose <=> Sucrose + alpha-D-Galactose  (cytosol)
   Genes: vvu:VV1_2890

14. R03634 (rxn38341_c), EC 3.2.1.22
   H2O + Stachyose <=> Melitose + alpha-D-Galactose  (cytosol)
   Genes: vvu:VV1_2890

15. Lactose galactohydrolase (rxn35560_c), EC 3.2.1.108
   beta-Lactose + H2O <=> beta D-Galactose + ALPHA-D-GLUCOSE  (cytosol)
   Genes: kpnk:BN49_2708

16. Manninotriose Galactohydrolase (rxn34778_c), EC 3.2.1.22
   H2O + Manninotriose <=> Galactose + Melibiose  (cytosol)
   Genes: vvu:VV1_2890

17. Galactosylglycerol Galactohydrolase (rxn34772_c), EC 3.2.1.22
   Galactosylglycerol + H2O <=> Glycerol + Galactose  (cytosol)
   Genes: vvu:VV1_2890

18. Melibiitol Galactohydrolase (rxn34777_c), EC 3.2.1.22
   Melibiitol + H2O <=> Sorbitol + Galactose  (cytosol)
   Genes: vvu:VV1_2890

19. Epimelibiose Galactohydrolase (rxn34769_c), EC 3.2.1.22
   Epimelibiose + H2O <=> D-Mannose + Galactose  (cytosol)
   Genes: vvu:VV1_2890

20. 3-O-Alpha-D-Galactosyl-1D-Myo-Inositol Galactohydrolase (rxn34779_c), EC 3.2.1.22
   Galactinol + H2O <=> Galactose + L-Inositol  (cytosol)
   Genes: vvu:VV1_2890

21. 4-epimerase (rxn38829_c), EC 5.1.3.2
   UDP-glucose <=> UDP-galactose  (cytosol)
   Genes: vvm:VVMO6_00287 or abz:ABZJ_00091